A KEGG organism pathway
Organism: Acidipropionibacterium acidipropionici ATCC 4875 (Prokaryotes > Bacteria > Actinomycetota > Acidipropionibacterium)
Genes are placed on KEGG's reference pathway by orthology. The organism may not use every step.

## Reaction sequence 1
(1) L-Glutamate => N-Acetyl-L-glutamate. Acetyl-CoA + L-Glutamate <=> CoA + N-Acetyl-L-glutamate (R00259, EC 2.3.1.1). Catalysed by glutamate N-acetyltransferase / amino-acid N-acetyltransferase: PACID_20340.
(2) N-Acetyl-L-glutamate => N-Acetyl-L-glutamate 5-phosphate. ATP + N-Acetyl-L-glutamate <=> ADP + N-Acetyl-L-glutamate 5-phosphate (R02649, EC 2.7.2.8). Catalysed by acetylglutamate kinase: argB (PACID_20330).
(3) N-Acetyl-L-glutamate 5-phosphate => N-Acetyl-L-glutamate 5-semialdehyde. N-Acetyl-L-glutamate 5-semialdehyde + Orthophosphate + NADP+ <=> N-Acetyl-L-glutamate 5-phosphate + NADPH + H+ (R03443, EC 1.2.1.38). Catalysed by N-acetyl-gamma-glutamyl-phosphate reductase: PACID_20350.
(4) N-Acetyl-L-glutamate 5-semialdehyde => N-Acetylornithine. N-Acetylornithine + 2-Oxoglutarate <=> N-Acetyl-L-glutamate 5-semialdehyde + L-Glutamate (R02283, EC 2.6.1.11). Catalysed by acetylornithine/N-succinyldiaminopimelate aminotransferase: PACID_20320, PACID_24360.
(5) N-Acetylornithine <=> L-Ornithine. N-Acetylornithine + L-Glutamate <=> L-Ornithine + N-Acetyl-L-glutamate (R02282, EC 2.3.1.35). Catalysed by glutamate N-acetyltransferase / amino-acid N-acetyltransferase: PACID_20340.

## Reaction sequence 2
(1) Carbamoyl phosphate + L-Ornithine => L-Citrulline. Carbamoyl phosphate + L-Ornithine <=> Orthophosphate + L-Citrulline (R01398, EC 2.1.3.3). Catalysed by ornithine carbamoyltransferase: PACID_20310.
(2) L-Citrulline + L-Aspartate => N-(L-Arginino)succinate. ATP + L-Citrulline + L-Aspartate <=> AMP + Diphosphate + N-(L-Arginino)succinate (R01954, EC 6.3.4.5). Catalysed by argininosuccinate synthase: PACID_30900.
(3) N-(L-Arginino)succinate => L-Arginine + Fumarate. N-(L-Arginino)succinate <=> Fumarate + L-Arginine (R01086, EC 4.3.2.1). Catalysed by argininosuccinate lyase: arlY (PACID_20300).

## Reaction sequence 3 (genes listed for only part of it)
(1) Ammonia => L-Glutamine. ATP + L-Glutamate + Ammonia <=> ADP + Orthophosphate + L-Glutamine (R00253, EC 6.3.1.2). Catalysed by glutamine synthetase: PACID_11930, glnA (PACID_12010).
(2) L-Glutamine => Carbamoyl phosphate. 2 ATP + L-Glutamine + HCO3- + H2O <=> 2 ADP + Orthophosphate + L-Glutamate + Carbamoyl phosphate (R00575, EC 6.3.5.5). Catalysed by carbamoyl-phosphate synthase large subunit: carB (PACID_15090); carbamoyl-phosphate synthase small subunit: carA (PACID_15080).
(3) Carbamoyl phosphate => L-Citrulline. Reaction R01398 (PACID_20310), as in step 1 of reaction sequence 2.
(4) L-Citrulline => N-(L-Arginino)succinate. Reaction R01954 (PACID_30900), as in step 2 of reaction sequence 2.
(5) N-(L-Arginino)succinate => L-Arginine. Reaction R01086 (arlY), as in step 3 of reaction sequence 2.
(6) L-Arginine => CO2 + Ammonia. Reaction R13308. No gene is listed for this step.

## Further reactions
* Ammonia <=> Carbamoyl phosphate. ATP + Ammonia + HCO3- <=> ADP + Carbamoyl phosphate + H2O (R00150, EC 2.7.2.2). Catalysed by carbamate kinase: arcC (PACID_05500).
* L-Glutamate <=> Ammonia. L-Glutamate + NADP+ + H2O <=> 2-Oxoglutarate + Ammonia + NADPH + H+ (R00248, EC 1.4.1.4). Catalysed by glutamate dehydrogenase (NADP+): PACID_22010.
* L-Arginine <=> L-Citrulline. L-Arginine + H2O <=> L-Citrulline + Ammonia (R00552, EC 3.5.3.6). Catalysed by arginine deiminase: PACID_24220.
* L-Glutamine => Ammonia. L-Glutamine + H2O <=> L-Glutamate + Ammonia (R00256, EC 3.5.1.2, 6.3.5.5). Catalysed by carbamoyl-phosphate synthase large subunit: carB; carbamoyl-phosphate synthase small subunit: carA; phosphoribosylformylglycinamidine synthase subunit PurQ / glutaminase: purQ (PACID_27270).

This pathway is Arginine biosynthesis - Acidipropionibacterium acidipropionici ATCC 4875.
KEGG pathway pbo00220
Class: Metabolism > Amino acid metabolism

## Modules complete in this genome
* Ornithine biosynthesis, glutamate => ornithine (M00028)
* Arginine biosynthesis, ornithine => arginine (M00844)
